Carbohydrate-active enzymes of one genome, by CAZy family (locus or protein name [GenBank protein]).
Glycoside Hydrolases (GH) in 116 proteins; GlycosylTransferases (GT) in 98 proteins; Polysaccharide Lyases (PL) in 1 proteins; Carbohydrate Esterases (CE) in 7 proteins; Carbohydrate-Binding Modules (CBM) in 19 proteins

GH2
  V3C16_17570 [WVP71208.1]
  V3C16_17445 [WVP71184.1]
  V3C16_17575 [WVP71209.1]
  V3C16_01150 [WVP72249.1]
  V3C16_18895 [WVP71459.1]
  V3C16_07955 [WVP73538.1]
  V3C16_09770 [WVP73881.1]
  V3C16_05240 [WVP73023.1]
  V3C16_11560 (GalB) [WVP70069.1]
GH3
  V3C16_10360 (BglX) [WVP73994.1]
  V3C16_02870 [WVP72573.1]
  V3C16_17230 (BglX) [WVP71141.1]
  V3C16_13235 [WVP74248.1]
  V3C16_13740 [WVP70482.1]
  V3C16_06390 (Xyl3A) [WVP73239.1]
  V3C16_17235 (BglX) [WVP71142.1]
  V3C16_17450 [WVP71185.1]
GH13
  V3C16_15525 [WVP70820.1]
  V3C16_04960 [WVP72971.1]
  V3C16_03505 (PulA) [WVP72695.1]
  V3C16_19725 [WVP71614.1]
  V3C16_04955 [WVP72970.1]
  V3C16_15510 [WVP70817.1]
  V3C16_21090 [WVP71866.1]
GH15
  V3C16_21625 [WVP71959.1]
GH16
  V3C16_17195 [WVP71135.1]
GH20
  V3C16_03480 [WVP72690.1]
  V3C16_14285 [WVP70583.1]
  V3C16_16665 [WVP71034.1]
  V3C16_07980 [WVP73542.1]
  V3C16_07145 [WVP73380.1]
  V3C16_00110 [WVP72058.1]
GH23
  V3C16_05445 [WVP73060.1]
  V3C16_04510 [WVP72885.1]
GH23+CBM50+CBM50
  V3C16_14525 [WVP70630.1]
GH24
  V3C16_10790 [WVP74069.1]
GH26
  V3C16_00160 [WVP72068.1]
  V3C16_18025 [WVP71295.1]
  V3C16_18020 [WVP71294.1]
GH27+CBM35
  V3C16_09070 [WVP73753.1]
GH29
  V3C16_15490 [WVP70813.1]
GH30
  V3C16_01905 [WVP72391.1]
  V3C16_21145 [WVP71876.1]
GH31
  V3C16_21640 [WVP71961.1]
  V3C16_19720 [WVP71613.1]
  V3C16_17440 [WVP71183.1]
GH32
  V3C16_18855 [WVP71451.1]
GH35
  V3C16_08830 [WVP73706.1]
GH36
  V3C16_00295 [WVP72094.1]
  V3C16_09915 [WVP73907.1]
GH38
  V3C16_17640 [WVP71222.1]
  V3C16_01220 [WVP72263.1]
GH43
  V3C16_13570 [WVP70448.1]
  V3C16_17240 [WVP71143.1]
  V3C16_02095 [WVP72426.1]
  V3C16_07520 [WVP73453.1]
  V3C16_17220 [WVP71139.1]
GH43+CBM91
  V3C16_12585 [WVP70264.1]
GH51
  V3C16_11365 [WVP74178.1]
  V3C16_07155 [WVP73382.1]
  V3C16_09080 [WVP73755.1]
GH57
  V3C16_01055 [WVP72232.1]
GH63
  V3C16_17790 [WVP71250.1]
GH73
  V3C16_07235 [WVP73398.1]
  V3C16_08805 [WVP73701.1]
GH73+CBM50
  V3C16_12215 [WVP70195.1]
GH76
  V3C16_02550 [WVP72511.1]
GH78
  V3C16_02685 [WVP72538.1]
  V3C16_17395 [WVP71174.1]
  V3C16_13655 [WVP70465.1]
  V3C16_07390 [WVP73428.1]
  V3C16_07385 [WVP73427.1]
  V3C16_17670 [WVP71228.1]
GH84
  V3C16_06015 [WVP73169.1]
GH92
  V3C16_17635 [WVP71221.1]
  V3C16_17800 [WVP71252.1]
  V3C16_02845 [WVP72568.1]
  V3C16_17680 [WVP74262.1]
  V3C16_03485 [WVP72691.1]
  V3C16_17645 [WVP71223.1]
  V3C16_18925 [WVP71465.1]
  V3C16_02800 [WVP72559.1]
  V3C16_02855 [WVP72570.1]
  V3C16_13205 [WVP70376.1]
  V3C16_15440 [WVP70809.1]
  V3C16_12605 [WVP70267.1]
  V3C16_02070 [WVP72421.1]
  V3C16_02850 [WVP72569.1]
GH95
  V3C16_13715 [WVP70477.1]
GH97
  V3C16_16350 [WVP70973.1]
  V3C16_16055 [WVP70920.1]
  V3C16_09310 [WVP73798.1]
GH109
  V3C16_06080 [WVP73182.1]
GH110
  V3C16_16020 [WVP70913.1]
GH123
  V3C16_02480 [WVP72497.1]
  V3C16_13735 [WVP70481.1]
GH125
  V3C16_01865 [WVP72388.1]
GH127
  V3C16_18520 [WVP71389.1]
GH130
  V3C16_17675 [WVP71229.1]
  V3C16_00155 [WVP72067.1]
  V3C16_03320 [WVP72660.1]
GH133
  V3C16_01045 [WVP72230.1]
GH140
  V3C16_14010 [WVP70528.1]
GH144
  V3C16_17225 [WVP71140.1]
  V3C16_17215 [WVP71138.1]
GH171
  V3C16_20785 [WVP71810.1]
GH172
  V3C16_14005 [WVP70527.1]
GH177
  V3C16_21445 [WVP71928.1]
GHnc
  V3C16_14015 [WVP70529.1]
  V3C16_18255 [WVP71340.1]
GT1
  V3C16_11405 [WVP74186.1]
  V3C16_21055 [WVP71859.1]
  V3C16_17965 [WVP71283.1]
GT2
  V3C16_07185 [WVP73388.1]
  V3C16_03050 [WVP72606.1]
  V3C16_07255 [WVP73401.1]
  V3C16_22320 [WVP74407.1]
  V3C16_07890 [WVP73525.1]
  V3C16_21375 [WVP71915.1]
  V3C16_01550 [WVP72328.1]
  V3C16_15745 [WVP70860.1]
  V3C16_07245 [WVP73399.1]
  V3C16_15885 [WVP70886.1]
  V3C16_08015 [WVP73548.1]
  V3C16_01535 [WVP72325.1]
  V3C16_22335 [WVP74410.1]
  V3C16_07570 [WVP73463.1]
  V3C16_07900 [WVP73527.1]
  V3C16_15705 [WVP74253.1]
  V3C16_16610 [WVP71023.1]
  V3C16_10890 [WVP74089.1]
  V3C16_10010 [WVP73926.1]
  V3C16_07895 [WVP73526.1]
  V3C16_21385 [WVP71917.1]
  V3C16_00875 [WVP72200.1]
  V3C16_16595 [WVP71021.1]
  V3C16_00090 [WVP72054.1]
  V3C16_22315 [WVP74406.1]
  V3C16_04810 [WVP72941.1]
  V3C16_07290 [WVP73408.1]
  V3C16_07195 [WVP73390.1]
  V3C16_07585 [WVP73466.1]
  V3C16_08970 [WVP73734.1]
  V3C16_07250 [WVP73400.1]
  V3C16_01520 [WVP72322.1]
  V3C16_10865 [WVP74084.1]
  V3C16_21950 [WVP72019.1]
  V3C16_04750 [WVP72929.1]
  V3C16_07260 [WVP73402.1]
  V3C16_02675 [WVP72536.1]
GT3
  V3C16_11700 [WVP70096.1]
GT4
  V3C16_15905 [WVP70890.1]
  V3C16_09130 [WVP73763.1]
  V3C16_04775 [WVP72934.1]
  V3C16_10000 [WVP73924.1]
  V3C16_08195 [WVP73583.1]
  V3C16_09170 [WVP73771.1]
  V3C16_09160 [WVP73769.1]
  V3C16_03035 [WVP72604.1]
  V3C16_15740 [WVP70859.1]
  V3C16_03040 [WVP72605.1]
  V3C16_15735 [WVP70858.1]
  V3C16_15695 [WVP70852.1]
  V3C16_07575 [WVP73464.1]
  V3C16_07190 [WVP73389.1]
  V3C16_08190 [WVP73582.1]
  V3C16_09165 [WVP73770.1]
  V3C16_15900 [WVP70889.1]
  V3C16_22305 [WVP74404.1]
  V3C16_22295 [WVP74402.1]
  V3C16_01050 [WVP72231.1]
  V3C16_10880 [WVP74087.1]
  V3C16_16590 [WVP71020.1]
  V3C16_14430 [WVP70611.1]
  V3C16_20835 [WVP71819.1]
  V3C16_15715 [WVP70855.1]
  V3C16_09155 (fragment) [WVP73768.1]
  V3C16_07560 [WVP73461.1]
GT5
  V3C16_01065 [WVP72234.1]
GT6
  V3C16_15730 [WVP70857.1]
GT9
  V3C16_15920 [WVP70893.1]
GT19
  V3C16_14920 (LpxB) [WVP70705.1]
GT20
  V3C16_21620 [WVP71958.1]
GT26
  V3C16_22290 [WVP74401.1]
GT28
  V3C16_14115 (MurG) [WVP70549.1]
GT30
  V3C16_12915 [WVP70323.1]
GT32
  V3C16_07565 [WVP73462.1]
  V3C16_16555 [WVP71013.1]
  V3C16_16565 (MurF) [WVP71015.1]
GT35
  V3C16_11705 (GlgP) [WVP70097.1]
GT51
  V3C16_04965 (PbpC) [WVP72972.1]
  V3C16_09345 (MtgA) [WVP73805.1]
  V3C16_05590 [WVP73089.1]
  V3C16_10515 [WVP74019.1]
GT119
  V3C16_14120 [WVP70550.1]
  V3C16_11075 (RodA) [WVP74123.1]
GT122
  V3C16_03030 [WVP72603.1]
  V3C16_01525 [WVP72323.1]
GT124
  V3C16_07580 [WVP73465.1]
GT128
  V3C16_08185 [WVP73581.1]
GT129
  V3C16_10885 [WVP74088.1]
GTnc
  V3C16_20380 [WVP71738.1]
  V3C16_04900 [WVP72959.1]
  V3C16_11785 [WVP70111.1]
  V3C16_07265 [WVP73403.1]
  V3C16_08130 [WVP73571.1]
  V3C16_08125 [WVP73570.1]
  V3C16_20480 [WVP71757.1]
PL12
  V3C16_09145 [WVP73766.1]
CE4
  V3C16_17285 [WVP71152.1]
CE9
  V3C16_01180 (NagA) [WVP72255.1]
  V3C16_01185 (NagA) [WVP72256.1]
  V3C16_17720 (NagA) [WVP71236.1]
CE11
  V3C16_12240 [WVP70200.1]
CE20
  V3C16_16670 [WVP71035.1]
  V3C16_00140 [WVP72064.1]
CBM20+CBMnc+GH77
  V3C16_00015 [WVP72041.1]
CBM32+GH2
  V3C16_17015 [WVP71103.1]
CBM48+GH13
  V3C16_02250 [WVP72456.1]
CBM50
  V3C16_05035 [WVP72985.1]
CBM50+CBM50
  V3C16_15290 [WVP70779.1]
CBM50+CBM50+CBM50
  V3C16_04500 [WVP72883.1]
CBM51
  V3C16_13995 [WVP70525.1]
  V3C16_03280 [WVP72652.1]
CBM57
  V3C16_18015 [WVP71293.1]
CBM67+GH78
  V3C16_10405 [WVP73998.1]
  V3C16_07380 [WVP73426.1]
CBM93+GH33
  V3C16_16660 [WVP71033.1]
CBMnc
  V3C16_19170 [WVP71510.1]
  V3C16_12905 [WVP70321.1]

Together, these records describe Parabacteroides distasonis DFI.5.23.